One subsystem of EMBL GEMs Fibrobacter succinogenes subsp succinogenes S85, a genome-scale metabolic model of Fibrobacter succinogenes subsp succinogenes S85: 57 reactions and 3 genes.
The model file names no subsystems; reactions are grouped by the subsystem or pathway that their identifiers have in BiGG, VMH, KEGG or MetaCyc, so a group may be only a fragment of its pathway.

1. LalaDgluMdap (tripeptide) transport via diffusion (extracellular to periplasm)
   L-alanine-D-glutamate-meso-2,6-diaminoheptanedioate [extracellular space] ⇌ L-alanine-D-glutamate-meso-2,6-diaminoheptanedioate [periplasm]

2. 4-hydroxy-benzyl alcohol transport via diffusion (extracellular to periplasm)
   4-Hydroxy-benzyl alcohol [extracellular space] ⇌ 4-Hydroxy-benzyl alcohol [periplasm]
   Genes: WP_012820040.1 or WP_014546271.1

3. Acetate transport via diffusion (extracellular to periplasm)
   Acetate [extracellular space] ⇌ Acetate [periplasm]
   Genes: WP_012820040.1 or WP_014546271.1

4. GlcNAc-anhMurNAc transport via diffusion (extracellular to periplasm)
   N-Acetyl-D-glucosamine(anhydrous)N-Acetylmuramic acid [extracellular space] ⇌ N-Acetyl-D-glucosamine(anhydrous)N-Acetylmuramic acid [periplasm]

5. L-arginine transport via diffusion (extracellular to periplasm)
   L-Arginine [extracellular space] ⇌ L-Arginine [periplasm]

6. L-asparagine transport via diffusion (extracellular to periplasm)
   L-Asparagine [extracellular space] ⇌ L-Asparagine [periplasm]

7. Butyrate transport via diffusion (extracellular to periplasm)
   Butyrate (n-C4:0) [extracellular space] ⇌ Butyrate (n-C4:0) [periplasm]
   Genes: WP_012820040.1 or WP_014546271.1

8. Calcium (Ca+2) transport via diffusion (extracellular to periplasm), EC 3.6.3.8
   Calcium [extracellular space] ⇌ Calcium [periplasm]
   Genes: WP_012820040.1 or WP_014546271.1

9. Cadmium (Cd+2) transport via diffusion (extracellular to periplasm)
   Cadmium [extracellular space] ⇌ Cadmium [periplasm]
   Genes: WP_012820040.1 or WP_014546271.1

10. L-Cysteinylglycine transport via diffusion (extracellular to periplasm)
   Cys-Gly [extracellular space] ⇌ Cys-Gly [periplasm]

11. Chloride (Cl-1) transport via diffusion (extracellular to periplasm)
   Chloride [extracellular space] ⇌ Chloride [periplasm]
   Genes: WP_012820040.1 or WP_014546271.1

12. CO2 transport via diffusion (extracellular to periplasm)
   CO2 [extracellular space] ⇌ CO2 [periplasm]
   Genes: WP_012820040.1 or WP_014546271.1

13. Cobalt (Co+2) transport via diffusion (extracellular to periplasm)
   Co2+ [extracellular space] ⇌ Co2+ [periplasm]
   Genes: WP_012820040.1 or WP_014546271.1

14. Copper (Cu+2) transport via diffusion (extracellular to periplasm)
   Cu2+ [extracellular space] ⇌ Cu2+ [periplasm]
   Genes: WP_012820040.1 or WP_014546271.1

15. D-Alanine transport via diffusion (extracellular to periplasm)
   D-Alanine [extracellular space] ⇌ D-Alanine [periplasm]

16. Ethanol transport via diffusion (extracellular to periplasm)
   Ethanol [extracellular space] ⇌ Ethanol [periplasm]
   Genes: WP_012820040.1 or WP_014546271.1

17. Formaldehyde transport via diffusion (extracellular to periplasm)
   Formaldehyde [extracellular space] ⇌ Formaldehyde [periplasm]

18. Iron (II) transport via diffusion (extracellular to periplasm)
   Fe2+ [extracellular space] ⇌ Fe2+ [periplasm]
   Genes: WP_012820040.1 or WP_014546271.1

19. Iron (III) transport via diffusion (extracellular to periplasm)
   Fe3+ [extracellular space] ⇌ Fe3+ [periplasm]
   Genes: WP_012820040.1 or WP_014546271.1

20. Formate transport via diffusion (extracellular to periplasm)
   Formate [extracellular space] ⇌ Formate [periplasm]
   Genes: WP_012820040.1 or WP_014546271.1

21. D-fructose transport via diffusion (extracellular to periplasm)
   D-Fructose [extracellular space] ⇌ D-Fructose [periplasm]

22. Glycero-3-phosphoethanolamine transport via diffusion (extracellular to periplasm)
   Sn-Glycero-3-phosphoethanolamine [extracellular space] ⇌ Sn-Glycero-3-phosphoethanolamine [periplasm]

23. Glycerophoglycerol transport via diffusion (extracellular to periplasm)
   Glycerophosphoglycerol [extracellular space] ⇌ Glycerophosphoglycerol [periplasm]

24. D-glucuronat transport via diffusion (extracellular to periplasm)
   D-Glucuronate [extracellular space] ⇌ D-Glucuronate [periplasm]
   Genes: WP_012820040.1 or WP_014546271.1

25. L-glutamine transport via diffusion (extracellular to periplasm)
   L-Glutamine [extracellular space] ⇌ L-Glutamine [periplasm]

26. L-glutamate transport via diffusion (extracellular to periplasm)
   L-Glutamate [extracellular space] ⇌ L-Glutamate [periplasm]

27. Glycerol transport via diffusion (extracellular to periplasm)
   Glycerol [extracellular space] ⇌ Glycerol [periplasm]
   Genes: WP_012820040.1 or WP_014546271.1

28. H2O transport via diffusion (extracellular to periplasm)
   H2O [extracellular space] ⇌ H2O [periplasm]
   Genes: WP_012820040.1 or WP_014545877.1 or WP_014546271.1 (can also be spontaneous)

29. Hydrogen transport via diffusion (extracellular to periplasm)
   H2 [extracellular space] ⇌ H2 [periplasm]
   Genes: WP_012820040.1 or WP_014546271.1

30. Proton transport via diffusion (extracellular to periplasm)
   H+ [extracellular space] ⇌ H+ [periplasm]
   Genes: WP_012820040.1 or WP_014546271.1

31. Hypoxanthine transport via diffusion (extracellular to periplasm)
   Hypoxanthine [extracellular space] ⇌ Hypoxanthine [periplasm]
   Genes: WP_012820040.1 or WP_014546271.1

32. L-isoleucine transport via diffusion (extracellular to periplasm)
   L-Isoleucine [extracellular space] ⇌ L-Isoleucine [periplasm]
   Genes: WP_012820040.1 or WP_014546271.1

33. Potassium transport via diffusion (extracellular to periplasm)
   Potassium [extracellular space] ⇌ Potassium [periplasm]
   Genes: WP_012820040.1 or WP_014546271.1

34. Lactose transport via diffusion (extracellular to periplasm)
   Lactose [extracellular space] ⇌ Lactose [periplasm]

35. L-leucine transport via diffusion (extracellular to periplasm)
   L-Leucine [extracellular space] ⇌ L-Leucine [periplasm]
   Genes: WP_012820040.1 or WP_014546271.1

36. L-lysine transport via diffusion (extracellular to periplasm)
   L-Lysine [extracellular space] ⇌ L-Lysine [periplasm]
   Genes: WP_012820040.1 or WP_014546271.1

37. Methanol transport via diffusion (extracellular to periplasm)
   Methanol [extracellular space] ⇌ Methanol [periplasm]
   Genes: WP_012820040.1 or WP_014546271.1

38. L-methionine transport via diffusion (extracellular to periplasm)
   L-Methionine [extracellular space] ⇌ L-Methionine [periplasm]

39. Magnesium (Mg+2) transport via diffusion (extracellular to periplasm)
   Magnesium [extracellular space] ⇌ Magnesium [periplasm]
   Genes: WP_012820040.1 or WP_014546271.1

40. Manganese (Mn+2) transport via diffusion (extracellular to periplasm)
   Mn2+ [extracellular space] ⇌ Mn2+ [periplasm]
   Genes: WP_012820040.1 or WP_014546271.1

41. Molybdate transport via diffusion (extracellular to periplasm)
   Molybdate [extracellular space] ⇌ Molybdate [periplasm]
   Genes: WP_012820040.1 or WP_014546271.1

42. Sodium transport via diffusion (extracellular to periplasm)
   Sodium [extracellular space] ⇌ Sodium [periplasm]
   Genes: WP_012820040.1 or WP_014546271.1

43. Ammonia transport via diffusion (extracellular to periplasm)
   Ammonium [extracellular space] ⇌ Ammonium [periplasm]
   Genes: WP_012820040.1 or WP_014546271.1 (can also be spontaneous)

44. Nickel transport via diffusion (extracellular to periplasm)
   Nickel [extracellular space] ⇌ Nickel [periplasm]
   Genes: WP_012820040.1 or WP_014546271.1

45. Nitrite transport via diffusion (extracellular to periplasm)
   Nitrite [extracellular space] ⇌ Nitrite [periplasm]
   Genes: WP_012820040.1 or WP_014546271.1

46. Nitrate transport via diffusion (extracellular to periplasm)
   Nitrate [extracellular space] ⇌ Nitrate [periplasm]
   Genes: WP_012820040.1 or WP_014546271.1

47. Phosphate transport via diffusion (extracellular to periplasm)
   Phosphate [extracellular space] ⇌ Phosphate [periplasm]
   Genes: WP_012820040.1 or WP_014546271.1

48. Propionate transport via diffusion
   Propionate (n-C3:0) [extracellular space] ⇌ Propionate (n-C3:0) [periplasm]
   Genes: WP_012820040.1 or WP_014546271.1

49. L-Prolinylglycine transport via diffusion (extracellular to periplasm)
   L-Prolinylglycine [extracellular space] ⇌ L-Prolinylglycine [periplasm]

50. Putrescine transport via diffusion (extracellular to periplasm)
   Putrescine [extracellular space] ⇌ Putrescine [periplasm]

51. Pyruvate transport via diffusion (extracellular to periplasm)
   Pyruvate [extracellular space] ⇌ Pyruvate [periplasm]
   Genes: WP_012820040.1 or WP_014546271.1

52. Sulfite transport via diffusion (extracellular to periplasm)
   Sulfite [extracellular space] ⇌ Sulfite [periplasm]
   Genes: WP_012820040.1 or WP_014546271.1

53. Sulfate transport via diffusion (extracellular to periplasm)
   Sulfate [extracellular space] ⇌ Sulfate [periplasm]
   Genes: WP_012820040.1 or WP_014546271.1

54. D-tartrate transport via diffusion (extracellular to periplasm)
   D-tartrate [extracellular space] ⇌ D-tartrate [periplasm]

55. Thiosulfate transport via diffusion (extracellular to periplasm)
   Thiosulfate [extracellular space] ⇌ Thiosulfate [periplasm]
   Genes: WP_012820040.1 or WP_014546271.1

56. L-valine transport via diffusion (extracellular to periplasm)
   L-Valine [extracellular space] ⇌ L-Valine [periplasm]
   Genes: WP_012820040.1 or WP_014546271.1

57. Zinc (Zn+2) transport via diffusion (extracellular to periplasm)
   Zinc [extracellular space] ⇌ Zinc [periplasm]
   Genes: WP_012820040.1 or WP_014546271.1

Genes: WP_012820040.1, WP_014546271.1, WP_014545877.1

Subsystem: Transport, Outer Membrane Porin